A KEGG organism pathway
Organism: Simiduia litorea (Prokaryotes > Bacteria > other Gammaproteobacteria > Simiduia)
The steps and any description are KEGG's general ones. This genome's genes are matched to them by orthology.
Only part of this genome's gene assignments is listed here.

## Genes
secA (R50072_10030): preprotein translocase subunit SecA [K03070; EC 7.4.2.8]
secB (R50072_32850): preprotein translocase subunit SecB [K03071]
secE (R50072_04650): preprotein translocase subunit SecE [K03073]
secF (R50072_12780): preprotein translocase subunit SecF [K03074]
secY (R50072_04980): preprotein translocase subunit SecY [K03076]
lepB_1 (R50072_18370): signal peptidase I [K03100; EC 3.4.21.89]
R50072_23260: signal peptidase I [K03100; EC 3.4.21.89]
lepB_2 (R50072_38600): signal peptidase I [K03100; EC 3.4.21.89]
lspA (R50072_05680): signal peptidase II [K03101; EC 3.4.23.36]
ffh (R50072_18060): signal recognition particle subunit SRP54 [K03106; EC 3.6.5.4]
tatA (R50072_31970): sec-independent protein translocase protein TatA [K03116]
tatB (R50072_31980): sec-independent protein translocase protein TatB [K03117]
tatC (R50072_31990): sec-independent protein translocase protein TatC [K03118]
yajC (R50072_17860): preprotein translocase subunit YajC [K03210]
yidC (R50072_39680): YidC/Oxa1 family membrane protein insertase [K03217]

Name of this pathway: Protein export - Simiduia litorea
KEGG pathway slio03060
Class: Genetic Information Processing > Folding, sorting and degradation
